IMP biosynthesis via de novo pathway in Rhizoctonia solani

Class: Purine metabolism. Proteins placed by automatic annotation (unreviewed entries).

Sub-pathway: IMP from 5-formamido-1-(5-phospho-D-ribosyl)imidazole-4-carboxamide
Step 1 of 1: IMP cyclohydrolase (EC 3.5.4.10); phosphoribosylaminoimidazolecarboxamide formyltransferase (EC 2.1.2.3). Genes: RSOLAG22IIIB_02698 (A0A0K6GHK0)
  IMP + H2O = 5-formamido-1-(5-phospho-D-ribosyl)imidazole-4-carboxamide [RHEA:18445]
  (6R)-10-formyltetrahydrofolate + 5-amino-1-(5-phospho-beta-D-ribosyl)imidazole-4-carboxamide = 5-formamido-1-(5-phospho-D-ribosyl)imidazole-4-carboxamide + (6S)-5,6,7,8-tetrahydrofolate [RHEA:22192]

Sub-pathway: N(2)-formyl-N(1)-(5-phospho-D-ribosyl)glycinamide from N(1)-(5-phospho-D-ribosyl)glycinamide (10-formyl THF route)
Step 1 of 1: phosphoribosylglycinamide formyltransferase 1 (EC 2.1.2.2). Genes: purN (RSOLAG22IIIB_00370, A0A0K6FKZ9)
  N(1)-(5-phospho-beta-D-ribosyl)glycinamide + (6R)-10-formyltetrahydrofolate = N(2)-formyl-N(1)-(5-phospho-beta-D-ribosyl)glycinamide + (6S)-5,6,7,8-tetrahydrofolate + H(+) [RHEA:15053]

Sub-pathway: 5-amino-1-(5-phospho-D-ribosyl)imidazole from N(2)-formyl-N(1)-(5-phospho-D-ribosyl)glycinamide
Step 1 of 2: phosphoribosylformylglycinamidine synthase (EC 6.3.5.3). Genes: purL (RSOLAG22IIIB_00102, A0A0K6FK96)
  N(2)-formyl-N(1)-(5-phospho-beta-D-ribosyl)glycinamide + L-glutamine + ATP + H2O = 2-formamido-N(1)-(5-O-phospho-beta-D-ribosyl)acetamidine + L-glutamate + ADP + phosphate + H(+) [RHEA:17129]
Step 2 of 2: phosphoribosylformylglycinamidine cyclo-ligase (EC 6.3.3.1); phosphoribosylamine--glycine ligase (EC 6.3.4.13). Genes: ade8 (RSOLAG22IIIB_07422, A0A0K6FMP1)
  2-formamido-N(1)-(5-O-phospho-beta-D-ribosyl)acetamidine + ATP = 5-amino-1-(5-phospho-beta-D-ribosyl)imidazole + ADP + phosphate + H(+) [RHEA:23032]
  5-phospho-beta-D-ribosylamine + glycine + ATP = N(1)-(5-phospho-beta-D-ribosyl)glycinamide + ADP + phosphate + H(+) [RHEA:17453]

Sub-pathway: 5-amino-1-(5-phospho-D-ribosyl)imidazole-4-carboxylate from 5-amino-1-(5-phospho-D-ribosyl)imidazole (carboxylase route)
Step 1 of 1: phosphoribosylaminoimidazole carboxylase (EC 4.1.1.21). Genes: ADE2 (RSOLAG22IIIB_03862, A0A0K6FTD1)
  5-amino-1-(5-phospho-D-ribosyl)imidazole-4-carboxylate + H(+) = 5-amino-1-(5-phospho-beta-D-ribosyl)imidazole + CO2 [RHEA:10792]

Sub-pathway: 5-amino-1-(5-phospho-D-ribosyl)imidazole-4-carboxamide from 5-amino-1-(5-phospho-D-ribosyl)imidazole-4-carboxylate
Step 2 of 2: adenylosuccinate lyase (EC 4.3.2.2). Genes: ade8 (RSOLAG22IIIB_04180, A0A0K6FWV8)
  N(6)-(1,2-dicarboxyethyl)-AMP = fumarate + AMP [RHEA:16853]
  (2S)-2-[5-amino-1-(5-phospho-beta-D-ribosyl)imidazole-4-carboxamido]succinate = 5-amino-1-(5-phospho-beta-D-ribosyl)imidazole-4-carboxamide + fumarate [RHEA:23920]

Not placed at a step:
Other members. Genes: purF (RSOLAG22IIIB_03375, A0A0K6FPH2), PUR7 (RSOLAG22IIIB_01284, A0A0K6G559)
